L-threonine biosynthesis in Pantoea vagans

Class: Amino-acid biosynthesis. Proteins placed by automatic annotation (unreviewed entries).

Sub-pathway: L-threonine from L-aspartate
Step 1 of 5: aspartate kinase (EC 2.7.2.4). Genes: LK04_17600 (A0A0U3TGA7)
  L-aspartate + ATP = 4-phospho-L-aspartate + ADP [RHEA:23776]
Step 1 of 5: aspartate kinase (EC 2.7.2.4); homoserine dehydrogenase (EC 1.1.1.3). Genes: metL (LK04_19615, A0A0U3K4B7), thrA (LK04_15790, A0A0U3UDZ6)
  L-aspartate + ATP = 4-phospho-L-aspartate + ADP [RHEA:23776]
  L-homoserine + NAD(+) = L-aspartate 4-semialdehyde + NADH + H(+) [RHEA:15757]
  L-homoserine + NADP(+) = L-aspartate 4-semialdehyde + NADPH + H(+) [RHEA:15761]
Step 2 of 5: aspartate-semialdehyde dehydrogenase (EC 1.2.1.11). Genes: asd (LK04_17565, A0A0U3UVP9)
  L-aspartate 4-semialdehyde + phosphate + NADP(+) = 4-phospho-L-aspartate + NADPH + H(+) [RHEA:24284]
Step 4 of 5: homoserine kinase (EC 2.7.1.39). Genes: thrB (LK04_15785, A0A0U3T9D8)
  L-homoserine + ATP = O-phospho-L-homoserine + ADP + H(+) [RHEA:13985]
Step 5 of 5: threonine synthase (EC 4.2.3.1). Genes: LK04_15780 (A0A0U3JYL2)
  O-phospho-L-homoserine + H2O = L-threonine + phosphate [RHEA:10840]
